Butanoate metabolism - Lytechinus variegatus (green sea urchin)
KEGG pathway lvg00650
Organism: Lytechinus variegatus (green sea urchin) (Eukaryotes > Animals > other Deuterostomes > Echinoderms)
Derived from the reference map by orthology, which does not show that the pathway is active here.
Class: Metabolism > Carbohydrate metabolism

## GABA (gamma-Aminobutyrate) shunt (module M00027, complete in this genome)
1. L-Glutamate => 4-Aminobutanoate. L-Glutamate <=> 4-Aminobutanoate + CO2 (R00261, EC 4.1.1.15). Catalysed by glutamate decarboxylase: 121410783.
2. 4-Aminobutanoate <=> Succinate semialdehyde. 4-Aminobutanoate + 2-Oxoglutarate <=> Succinate semialdehyde + L-Glutamate (R01648, EC 2.6.1.19). Catalysed by 4-aminobutyrate aminotransferase / (S)-3-amino-2-methylpropionate transaminase: abat (121422652).
3. Succinate semialdehyde => Succinate. Succinate semialdehyde + NAD+ + H2O <=> Succinate + NADH + H+ (R00713, EC 1.2.1.24). Catalysed by succinate-semialdehyde dehydrogenase: 121410954, 121410958.

## Ketone body biosynthesis, acetyl-CoA => acetoacetate/3-hydroxybutyrate/acetone (module M00088, partly present)
1. Acetyl-CoA <=> Acetoacetyl-CoA. 2 Acetyl-CoA <=> CoA + Acetoacetyl-CoA (R00238, EC 2.3.1.9). Catalysed by acetyl-CoA C-acetyltransferase: 121413338, 121413393, 121414258.
2. Acetoacetyl-CoA + Acetyl-CoA => (S)-3-Hydroxy-3-methylglutaryl-CoA. (S)-3-Hydroxy-3-methylglutaryl-CoA + CoA <=> Acetyl-CoA + H2O + Acetoacetyl-CoA (R01978, EC 2.3.3.10). Catalysed by hydroxymethylglutaryl-CoA synthase: hmgcs1 (121423602).
3. (S)-3-Hydroxy-3-methylglutaryl-CoA => Acetoacetate + Acetyl-CoA. (S)-3-Hydroxy-3-methylglutaryl-CoA <=> Acetyl-CoA + Acetoacetate (R01360, EC 4.1.3.4). Catalysed by hydroxymethylglutaryl-CoA lyase: 121415995.
4. Acetoacetate <=> (R)-3-Hydroxybutanoate. (R)-3-Hydroxybutanoate + NAD+ <=> Acetoacetate + NADH + H+ (R01361, EC 1.1.1.30). Catalysed by 3-hydroxybutyrate dehydrogenase: 121414282, 121427725, 121427982.
5. From the product of step 3: Acetoacetate => Acetone. Reaction R01366. No gene is listed for this step.

## Further reactions
- Acetoacetate <=> Acetoacetyl-CoA. Succinyl-CoA + Acetoacetate <=> Succinate + Acetoacetyl-CoA (R00410, EC 2.8.3.5). Catalysed by 3-oxoacid CoA-transferase: 121423578, 121423690.
- Acetoacetate => Acetoacetyl-CoA. ATP + Acetoacetate + CoA <=> AMP + Diphosphate + Acetoacetyl-CoA (R01357, EC 6.2.1.16). Catalysed by acetoacetyl-CoA synthetase: aacs (121409170).
- Butanoyl-CoA => Crotonoyl-CoA. Butanoyl-CoA + FAD <=> FADH2 + Crotonoyl-CoA (R01175, EC 1.3.8.1). Catalysed by butyryl-CoA dehydrogenase: acads (121408384).
- Butanoic acid => Butanoyl-CoA. ATP + Butanoic acid + CoA <=> AMP + Diphosphate + Butanoyl-CoA (R01176, EC 6.2.1.2). Catalysed by medium-chain acyl-CoA synthetase: 121422468.
- Crotonoyl-CoA <=> (S)-3-Hydroxybutanoyl-CoA. (S)-3-Hydroxybutanoyl-CoA <=> Crotonoyl-CoA + H2O (R03026, EC 4.2.1.17). Catalysed by enoyl-CoA hydratase: echs1 (121422839); enoyl-CoA hydratase / 3-hydroxyacyl-CoA dehydrogenase / 3,2-trans-enoyl-CoA isomerase: 121426262; enoyl-CoA hydratase / long-chain 3-hydroxyacyl-CoA dehydrogenase: hadha (121430716).
- (S)-3-Hydroxybutanoyl-CoA <=> Acetoacetyl-CoA. (S)-3-Hydroxybutanoyl-CoA + NAD+ <=> Acetoacetyl-CoA + NADH + H+ (R01975, EC 1.1.1.35). Catalysed by 3-hydroxyacyl-CoA dehydrogenase: hadh (121431981); enoyl-CoA hydratase / 3-hydroxyacyl-CoA dehydrogenase / 3,2-trans-enoyl-CoA isomerase: 121426262.
- 2-Oxoglutarate => 2-Hydroxyglutarate. 2-Hydroxyglutarate + FAD <=> 2-Oxoglutarate + FADH2 (R03534, EC 1.1.99.2). Catalysed by 2-hydroxyglutarate dehydrogenase: l2hgdh (121419105).

## Modules complete in this genome
- GABA (gamma-Aminobutyrate) shunt (M00027)
